A KEGG organism pathway
Organism: Candidatus Nitrosopumilus koreensis (Prokaryotes > Archaea > Nitrososphaerota > Nitrosopumilus)
Genes are placed on KEGG's reference pathway by orthology. The organism may not use every step.

[Reaction sequence 1 (genes listed for only part of it)]
(1) Acetyl-CoA <=> Acetoacetyl-CoA. 2 Acetyl-CoA <=> CoA + Acetoacetyl-CoA (R00238, EC 2.3.1.9). Catalysed by acetyl-CoA C-acetyltransferase: NKOR_08875.
(2) Acetoacetyl-CoA + Acetyl-CoA => (S)-3-Hydroxy-3-methylglutaryl-CoA. (S)-3-Hydroxy-3-methylglutaryl-CoA + CoA <=> Acetyl-CoA + H2O + Acetoacetyl-CoA (R01978, EC 2.3.3.10). Catalysed by hydroxymethylglutaryl-CoA synthase: NKOR_04550.
(3) (S)-3-Hydroxy-3-methylglutaryl-CoA <=> (R)-Mevalonate. (R)-Mevalonate + CoA + 2 NAD+ <=> (S)-3-Hydroxy-3-methylglutaryl-CoA + 2 NADH + 2 H+ (R02081, EC 1.1.1.88). Catalysed by hydroxymethylglutaryl-CoA reductase: NKOR_08485.
(4) (R)-Mevalonate => (R)-5-Phosphomevalonate. ATP + (R)-Mevalonate <=> ADP + (R)-5-Phosphomevalonate (R02245, EC 2.7.1.36). Catalysed by mevalonate kinase: NKOR_01430.
(5) (R)-5-Phosphomevalonate => trans-Anhydromevalonate 5-phosphate. (R)-5-Phosphomevalonate <=> trans-Anhydromevalonate 5-phosphate + H2O (R12894, EC 4.2.1.182). Catalysed by phosphomecalonate degydratase small subunit: NKOR_00040; phosphomecalonate degydratase large subunit: NKOR_00045.
(6) trans-Anhydromevalonate 5-phosphate => Isopentenyl phosphate. trans-Anhydromevalonate 5-phosphate <=> Isopentenyl phosphate + CO2 (R12895, EC 4.1.1.126). Catalysed by flavin prenyltransferase: NKOR_04245; anhydromevalonate phosphate decarboxylase: NKOR_08690.
(7) From the product of step 3: (R)-Mevalonate => (R)-Mevalonate 3-phosphate. Reaction R10779. No gene is listed for this step.
(8) (R)-Mevalonate 3-phosphate => (R)-Mevalonate 3,5-bisphosphate. Reaction R10780. No gene is listed for this step.
(9) (R)-Mevalonate 3,5-bisphosphate => Isopentenyl phosphate. Reaction R10781. No gene is listed for this step.
(10) Isopentenyl phosphate => Isopentenyl diphosphate. ATP + Isopentenyl phosphate <=> ADP + Isopentenyl diphosphate (R10093, EC 2.7.4.26). Catalysed by isopentenyl phosphate kinase: NKOR_01425.
(11) Isopentenyl diphosphate <=> Dimethylallyl diphosphate (R01123, EC 5.3.3.2). Catalysed by isopentenyl-diphosphate Delta-isomerase: NKOR_01420.

[Reaction sequence 2]
(1) Dimethylallyl diphosphate + Isopentenyl diphosphate => Geranyl diphosphate. Dimethylallyl diphosphate + Isopentenyl diphosphate <=> Diphosphate + Geranyl diphosphate (R01658, EC 2.5.1.1). Catalysed by geranylgeranyl diphosphate synthase, type I: NKOR_01415.
(2) Geranyl diphosphate + Isopentenyl diphosphate => trans,trans-Farnesyl diphosphate. Geranyl diphosphate + Isopentenyl diphosphate <=> Diphosphate + trans,trans-Farnesyl diphosphate (R02003, EC 2.5.1.10). Catalysed by geranylgeranyl diphosphate synthase, type I: NKOR_01415.
(3) trans,trans-Farnesyl diphosphate + Isopentenyl diphosphate => Geranylgeranyl diphosphate. trans,trans-Farnesyl diphosphate + Isopentenyl diphosphate <=> Diphosphate + Geranylgeranyl diphosphate (R02061, EC 2.5.1.29). Catalysed by geranylgeranyl diphosphate synthase, type I: NKOR_01415.

[Further reactions]
trans,trans-Farnesyl diphosphate => all-trans-Octaprenyl diphosphate. trans,trans-Farnesyl diphosphate + 5 Isopentenyl diphosphate <=> all-trans-Octaprenyl diphosphate + 5 Diphosphate (R09248, EC 2.5.1.90). Catalysed by octaprenyl-diphosphate synthase: NKOR_01280.
Geranylgeranyl diphosphate => tritrans,heptacis-Undecaprenyl diphosphate. Geranylgeranyl diphosphate + 7 Isopentenyl diphosphate <=> 7 Diphosphate + tritrans,heptacis-Undecaprenyl diphosphate (R09730, EC 2.5.1.89). Catalysed by tritrans,polycis-undecaprenyl-diphosphate synthase [geranylgeranyl-diphosphate specific]: NKOR_07805.

This pathway is Terpenoid backbone biosynthesis - Candidatus Nitrosopumilus koreensis.
KEGG pathway nkr00900
Class: Metabolism > Metabolism of terpenoids and polyketides

[Modules complete in this genome]
C10-C20 isoprenoid biosynthesis, bacteria (M00364)
C10-C20 isoprenoid biosynthesis, archaea (M00365)
C5 isoprenoid biosynthesis, mevalonate pathway, archaea (M00849)
